Organism: Ramlibacter humi. Proteins placed by automatic annotation (unreviewed entries).

Sub-pathway: L-serine from 3-phospho-D-glycerate
Step 1 of 3: phosphoglycerate dehydrogenase (EC 1.1.1.95); 2-oxoglutarate reductase (EC 1.1.1.399). Genes: EZ216_10775 (A0A4Z0BXQ4)
  (2R)-3-phosphoglycerate + NAD(+) = 3-phosphooxypyruvate + NADH + H(+) [RHEA:12641]
  (R)-2-hydroxyglutarate + NAD(+) = 2-oxoglutarate + NADH + H(+) [RHEA:49612]
Step 2 of 3: phosphoserine transaminase (EC 2.6.1.52). Genes: serC (EZ216_10770, A0A4Z0BXP2)
  O-phospho-L-serine + 2-oxoglutarate = 3-phosphooxypyruvate + L-glutamate [RHEA:14329]
  4-(phosphooxy)-L-threonine + 2-oxoglutarate = (R)-3-hydroxy-2-oxo-4-phosphooxybutanoate + L-glutamate [RHEA:16573]
Step 3 of 3: phosphoserine phosphatase (EC 3.1.3.3). Genes: serB (EZ216_02065, A0A4Z0CAD8)
  O-phospho-L-serine + H2O = L-serine + phosphate [RHEA:21208]
  O-phospho-D-serine + H2O = D-serine + phosphate [RHEA:24873]

Pathway: L-serine biosynthesis (amino-acid biosynthesis) in Ramlibacter humi.
